MapMan bin: Protein modification > lipidation > glycophosphatidylinositol (GPI) anchor addition > GPI pre-assembly > GPI N-acetylglucosamine transferase complex
Species: Populus trichocarpa
Database: MapMan bin assignment (PLAZA 5.0)
Identifier: 18.3.4.1.1
Parent bin: Protein modification > lipidation > glycophosphatidylinositol (GPI) anchor addition > GPI pre-assembly
Child terms with annotated genes: Protein modification > lipidation > glycophosphatidylinositol (GPI) anchor addition > GPI pre-assembly > GPI N-acetylglucosamine transferase complex > component PIG-A (1); Protein modification > lipidation > glycophosphatidylinositol (GPI) anchor addition > GPI pre-assembly > GPI N-acetylglucosamine transferase complex > component PIG-C (2); Protein modification > lipidation > glycophosphatidylinositol (GPI) anchor addition > GPI pre-assembly > GPI N-acetylglucosamine transferase complex > component PIG-H (2); Protein modification > lipidation > glycophosphatidylinositol (GPI) anchor addition > GPI pre-assembly > GPI N-acetylglucosamine transferase complex > component PIG-P (2); Protein modification > lipidation > glycophosphatidylinositol (GPI) anchor addition > GPI pre-assembly > GPI N-acetylglucosamine transferase complex > component PIG-Q (1); Protein modification > lipidation > glycophosphatidylinositol (GPI) anchor addition > GPI pre-assembly > GPI N-acetylglucosamine transferase complex > component PIG-Y (2)

Protein modification > lipidation > glycophosphatidylinositol (GPI) anchor addition > GPI pre-assembly > GPI N-acetylglucosamine transferase complex > component PIG-A (1):
LOC7488764

Protein modification > lipidation > glycophosphatidylinositol (GPI) anchor addition > GPI pre-assembly > GPI N-acetylglucosamine transferase complex > component PIG-C (2):
- LOC18094649 (phosphatidylinositol N-acetylglucosaminyltransferase subunit C)
- LOC7471613 (phosphatidylinositol N-acetylglucosaminyltransferase subunit C)

Protein modification > lipidation > glycophosphatidylinositol (GPI) anchor addition > GPI pre-assembly > GPI N-acetylglucosamine transferase complex > component PIG-H (2):
LOC18100686, LOC7458373

Protein modification > lipidation > glycophosphatidylinositol (GPI) anchor addition > GPI pre-assembly > GPI N-acetylglucosamine transferase complex > component PIG-P (2):
- LOC18096314 (phosphatidylinositol N-acetylglucosaminyltransferase subunit P)
- Potri.014G043400

Protein modification > lipidation > glycophosphatidylinositol (GPI) anchor addition > GPI pre-assembly > GPI N-acetylglucosamine transferase complex > component PIG-Q (1):
LOC7473586

Protein modification > lipidation > glycophosphatidylinositol (GPI) anchor addition > GPI pre-assembly > GPI N-acetylglucosamine transferase complex > component PIG-Y (2):
- LOC7482188 (uncharacterized LOC7482188)
- Potri.009G050900
